Zdhhc4
Organism: Mus musculus (translated from human by orthology)
Evidence: text mining, prediction, high-throughput screens or automatic expansion of pathway diagrams; not curated as such by hand
Identifier: Q9D6H5
Protein name: Palmitoyltransferase ZDHHC4

Text-mined or predicted regulation:
1. Transcription factors without a cited paper, each regulates transcription of Zdhhc4: Cebpa, Ctcf, E2f4, Ets1, Gata3, Mitf, Sox2, Tfap2c [PAZAR, DoRothEA confidence D]; Gabpa [ENCODE-proximal]